Organism: Mus musculus (translated from human by orthology)
Evidence: text mining, prediction, high-throughput screens or automatic expansion of pathway diagrams; not curated as such by hand

Text-mined or predicted regulation:
- Transcription factors without a cited paper, each regulates transcription of [this gene product]: Cebpa, Egr1, Fos, Foxa1, Foxp1, Gata2, Gata3, Hnf4a, Prdm14, Runx1, Stat1, Tfap2c [PAZAR, DoRothEA confidence D]; E2f4 [ARACNe-GTEx, PAZAR, DoRothEA confidence D]; Kmt2a [ReMap, DoRothEA confidence D]

Target: Glrx2
Identifier: Q923X4
Protein name: Glutaredoxin-2, mitochondrial